DTDP-L-rhamnose biosynthesis in Pseudonocardia sediminis

Class: Carbohydrate biosynthesis. Proteins placed by automatic annotation (unreviewed entries).

Member: dTDP-4-dehydrorhamnose 3,5-epimerase (EC 5.1.3.13). Genes: EV383_4107 (A0A4Q7UYK1)
  dTDP-4-dehydro-6-deoxy-alpha-D-glucose = dTDP-4-dehydro-beta-L-rhamnose [RHEA:16969]
Other members. Genes: EV383_4795 (A0A4Q7V522)
